Ribosome 30S subunit in Rheinheimera mangrovi LHK132

Genome GCF_003990335.1 (Gammaproteobacteria); 21 of 21 orthologous groups present.

- RpsA, Ribosomal protein S1 (COG0539): EK374_RS10235 (WP_046521526.1, 558 aa)
- RpsB, Ribosomal protein S2 (COG0052): EK374_RS06015 (WP_008900631.1, 242 aa)
- RpsC, Ribosomal protein S3 (COG0092): EK374_RS01525 (WP_127019507.1, 237 aa)
- RpsD, Ribosomal protein S4 or related protein (COG0522): EK374_RS01615 (WP_127019522.1, 206 aa)
- RpsE, Ribosomal protein S5 (COG0098): EK374_RS01580 (WP_127019515.1, 167 aa)
- RpsF, Ribosomal protein S6 (COG0360): EK374_RS03535 (WP_046520104.1, 125 aa)
- RpsG, Ribosomal protein S7 (COG0049): EK374_RS01470 (WP_046520306.1, 156 aa)
- RpsH, Ribosomal protein S8 (COG0096): EK374_RS01565 (WP_053426070.1, 130 aa)
- RpsI, Ribosomal protein S9 (COG0103): EK374_RS02615 (WP_008899943.1, 130 aa)
- RpsJ, Ribosomal protein S10 (COG0051): EK374_RS01490 (WP_008899121.1, 103 aa)
- RpsK, Ribosomal protein S11 (COG0100): EK374_RS01610 (WP_008899098.1, 129 aa)
- RpsL, Ribosomal protein S12 (COG0048): EK374_RS01465 (WP_053426129.1, 125 aa)
- RpsM, Ribosomal protein S13 (COG0099): EK374_RS01605 (WP_040555062.1, 118 aa)
- RpsN, Ribosomal protein S14 (COG0199): EK374_RS01560 (WP_127019513.1, 101 aa)
- RpsO, Ribosomal protein S15P/S13E (COG0184): EK374_RS15085 (WP_046519467.1, 89 aa)
- RpsP, Ribosomal protein S16 (COG0228): EK374_RS04625 (WP_046518266.1, 83 aa)
- RpsQ, Ribosomal protein S17 (COG0186): EK374_RS01540 (WP_125061011.1, 84 aa)
- RpsR, Ribosomal protein S18 (COG0238): EK374_RS03545 (WP_008899548.1, 75 aa)
- RpsS, Ribosomal protein S19 (COG0185): EK374_RS01515 (WP_053426061.1, 92 aa)
- RpsT, Ribosomal protein S20 (COG0268): EK374_RS16225 (WP_008900529.1, 91 aa)
- RpsU, Ribosomal protein S21 (COG0828): EK374_RS17380 (WP_031567241.1, 71 aa)
